MapMan bin: Redox homeostasis > glutathione-based redox regulation
Species: Saccharum spontaneum
Database: MapMan bin assignment (PLAZA 5.0)
Identifier: 10.3
Parent bin: Redox homeostasis
Child terms with annotated genes: Redox homeostasis > glutathione-based redox regulation > glutathione biosynthesis (7); Redox homeostasis > glutathione-based redox regulation > glutathione degradation (17); Redox homeostasis > glutathione-based redox regulation > glutathione S-transferase activities (218)

Redox homeostasis > glutathione-based redox regulation > glutathione biosynthesis (7):
- Sspon.07G0014260-2B
- Sspon.06G0017790-2C
- Sspon.02G0027910-1A
- Sspon.07G0014260-3D
- Sspon.02G0044120-1B
- Sspon.02G0044120-1P
- Sspon.06G0017790-1A

Redox homeostasis > glutathione-based redox regulation > glutathione degradation (17):
Sspon.05G0010380-2C, Sspon.02G0027520-3D, Sspon.05G0010380-1P, Sspon.01G0033120-2D, Sspon.05G0010380-3D, Sspon.05G0010390-1A, Sspon.02G0027520-1A, Sspon.04G0012620-1P, Sspon.01G0013070-2B, Sspon.01G0033120-1A, Sspon.04G0012620-1A, Sspon.04G0012620-2B, Sspon.02G0027520-2B, Sspon.01G0033130-1A, Sspon.04G0012620-2P, Sspon.01G0013070-1A, Sspon.05G0010380-1A

Redox homeostasis > glutathione-based redox regulation > glutathione S-transferase activities (218):
Sspon.03G0014080-2C, Sspon.07G0026440-1B, Sspon.01G0013410-3C, Sspon.03G0026630-1B, Sspon.05G0037280-1D, Sspon.05G0016980-4D, Sspon.01G0013430-1A, Sspon.06G0018510-2B, Sspon.01G0013360-1A, Sspon.01G0013340-1A, Sspon.01G0045560-3D, Sspon.03G0041360-1C, Sspon.02G0040900-2C, Sspon.03G0026530-3D, Sspon.01G0017850-3C, Sspon.03G0037900-1C, Sspon.05G0011100-3C, Sspon.01G0013210-2P, Sspon.03G0037890-1C, Sspon.01G0002000-1A, Sspon.03G0033890-1B, Sspon.05G0011100-1T, Sspon.03G0013380-1P, Sspon.03G0026560-2C, Sspon.02G0050670-1C,
Sspon.03G0026560-3D, Sspon.01G0001970-1P, Sspon.01G0013310-2B, Sspon.02G0016430-2C, Sspon.01G0040880-1P, Sspon.01G0040880-2C, Sspon.01G0041050-1B, Sspon.03G0038940-1P, Sspon.01G0013360-7P, Sspon.01G0002010-1A, Sspon.06G0016540-2B, Sspon.07G0029810-2C, Sspon.03G0014110-2B, Sspon.02G0038930-1B, Sspon.01G0032830-2B, Sspon.01G0041050-2C, Sspon.07G0013110-3C, Sspon.03G0005720-3D, Sspon.01G0013330-3C, Sspon.02G0038930-2D, Sspon.01G0059130-1D, Sspon.04G0010540-4D, Sspon.03G0005720-1A, Sspon.05G0016980-2B, Sspon.01G0013360-2P,
Sspon.03G0014100-1A, Sspon.03G0008520-4D, Sspon.07G0013120-2C, Sspon.01G0001970-1A, Sspon.03G0027440-1B, Sspon.01G0013360-6P, Sspon.02G0024040-1A, Sspon.01G0017850-4D, Sspon.07G0034180-1C, Sspon.03G0026570-1B, Sspon.01G0013800-4D, Sspon.01G0040860-1B, Sspon.05G0011100-1A, Sspon.01G0001970-2C, Sspon.04G0010540-1A, Sspon.01G0040890-1B, Sspon.03G0026610-1B, Sspon.01G0001990-2D, Sspon.01G0029750-4D, Sspon.07G0007960-2P, Sspon.01G0013300-1A, Sspon.04G0025250-1P, Sspon.01G0013360-1T, Sspon.01G0040900-1B, Sspon.01G0029750-3C,
Sspon.01G0013330-1A, Sspon.03G0026640-2C, Sspon.01G0013410-3P, Sspon.01G0013360-3C, Sspon.06G0018510-1A, Sspon.01G0013800-1P, Sspon.06G0016550-1A, Sspon.03G0026610-2C, Sspon.05G0011100-2T, Sspon.07G0013110-1T, Sspon.03G0038940-1C, Sspon.01G0013360-2B, Sspon.02G0051980-1C, Sspon.01G0013320-2B, Sspon.07G0013140-1A, Sspon.01G0013210-1P, Sspon.06G0018510-1T, Sspon.01G0013420-1A, Sspon.06G0025030-1B, Sspon.06G0012600-2B, Sspon.01G0013360-1P, Sspon.07G0029810-1B, Sspon.01G0045560-1B, Sspon.01G0013400-2B, Sspon.01G0002000-2D,
Sspon.03G0018440-1A, Sspon.03G0014110-3C, Sspon.07G0013110-1P, Sspon.01G0039070-2C, Sspon.01G0013410-1A, Sspon.02G0024050-3C, Sspon.07G0013110-1A, Sspon.03G0026550-1B, Sspon.03G0031690-1B, Sspon.05G0030910-1C, Sspon.01G0013350-2B, Sspon.08G0011180-3C, Sspon.02G0040900-1B, Sspon.03G0014110-1A, Sspon.03G0027440-2C, Sspon.07G0007960-1A, Sspon.01G0013360-8P, Sspon.07G0013130-1A, Sspon.01G0013330-1P, Sspon.01G0039080-1B, Sspon.03G0026550-2C, Sspon.01G0039070-1B, Sspon.03G0038940-2P, Sspon.01G0001990-1A, Sspon.01G0002010-2D,
Sspon.01G0040910-1B, Sspon.01G0032780-1A, Sspon.03G0013380-1A, Sspon.05G0016980-1A, Sspon.04G0025250-3D, Sspon.03G0038930-1C, Sspon.07G0007960-1P, Sspon.01G0013330-2P, Sspon.07G0007960-2B, Sspon.06G0012600-1A, Sspon.01G0021740-1A, Sspon.06G0007920-2C, Sspon.06G0025030-2C, Sspon.03G0026600-2C, Sspon.03G0040590-1C, Sspon.03G0013380-2B, Sspon.06G0012600-3C, Sspon.01G0013420-2B, Sspon.05G0011100-4D, Sspon.03G0038940-2D, Sspon.01G0029750-1A, Sspon.02G0012850-3C, Sspon.03G0026560-1B, Sspon.01G0013410-2B, Sspon.03G0026530-2C,
Sspon.01G0045560-1P, Sspon.01G0013300-2D, Sspon.03G0026640-1B, Sspon.03G0015480-2C, Sspon.03G0008520-1A, Sspon.05G0002870-1A, Sspon.02G0016430-1A, Sspon.02G0024050-2B, Sspon.04G0025250-2C, Sspon.08G0011180-2B, Sspon.01G0013320-1A, Sspon.06G0018510-3C, Sspon.07G0007960-3D, Sspon.03G0014080-1P, Sspon.08G0002020-2C, Sspon.01G0013210-3P, Sspon.05G0011100-2B, Sspon.03G0045920-1D, Sspon.04G0010540-3C, Sspon.01G0013410-2P, Sspon.03G0008520-3C, Sspon.08G0002020-1A, Sspon.04G0010540-2B, Sspon.01G0013210-2B, Sspon.07G0013140-1T,
Sspon.07G0013110-2B, Sspon.03G0014100-2C, Sspon.03G0014080-1A, Sspon.02G0012850-2B, Sspon.05G0016980-3C, Sspon.03G0008520-2B, Sspon.01G0017850-2B, Sspon.01G0013360-5P, Sspon.03G0037910-1P, Sspon.01G0013210-1A, Sspon.02G0012850-4D, Sspon.01G0039070-3D, Sspon.01G0013400-1A, Sspon.01G0055980-1C, Sspon.05G0002870-3D, Sspon.01G0013360-4P, Sspon.05G0002870-2C, Sspon.01G0013360-3P, Sspon.03G0026530-1B, Sspon.02G0024050-1P, Sspon.02G0024040-2D, Sspon.07G0013090-2B, Sspon.03G0026580-1B, Sspon.03G0015480-1A, Sspon.02G0024050-1A,
Sspon.02G0012850-1A, Sspon.03G0014110-1T, Sspon.01G0013310-1P, Sspon.01G0040880-1B, Sspon.01G0017850-1A, Sspon.06G0007920-1A, Sspon.04G0025260-1B, Sspon.01G0029750-2B, Sspon.06G0018510-4D, Sspon.08G0011180-1P, Sspon.07G0013140-2D, Sspon.03G0026630-2C, Sspon.03G0037910-1C, Sspon.01G0013350-1A, Sspon.01G0013410-1P, Sspon.01G0029750-1P, Sspon.07G0013130-2D, Sspon.02G0012850-1P
